Pantothenate biosynthesis II

Organism: Brassica juncea
Source: Plant Reactome R-BJU-1119544; GO: pantothenate biosynthetic process (GO:0015940)

Inferred computationally, by protein orthology, from the curated rice pathway; names of forms and residue numbers follow that pathway's proteins.

Parent pathway: Cofactor biosyntheses

Steps in order:

1. Branched-chain amino acid aminotransferase
Reaction: 2OG + L-Val => KIV + L-Glu
Takes place in: cytosol
Enzyme or catalyst: Homologues of cytokinin-O-glucosyltransferase 2 (LOC_OS04G25800.1), branched-chain-amino-acid:2-oxoglutarate transaminase activity (EC 2.6.1.42)
Where:
  2OG = 2-oxoglutarate(2-)
  L-Val = L-valine zwitterion
  KIV = 3-methyl-2-oxobutanoate
  L-Glu = L-glutamate(1-)
  Homologues of cytokinin-O-glucosyltransferase 2 (LOC_OS04G25800.1) = any of BjuA01g23200S, BjuB08g10320S, BjuA06g27130S, BjuB05g23410S
Follows, from another pathway: dihydroxy-acid dehydratase (in Valine biosynthesis)
Leads to: step 2

2. 3-methyl-2-oxobutanoate hydroxymethyltransferase
Reaction: 5,10-methylene-THF + KIV + H2O => 2-dehydropantoate + THF
Takes place in: cytosol
Enzyme or catalyst: Homologues of 3-methyl-2-oxobutanoate hydroxymethyltransferase (LOC_OS01G12560.1), 3-methyl-2-oxobutanoate hydroxymethyltransferase activity (EC 2.1.2.11)
Where:
  5,10-methylene-THF = (6R)-5,10-methylenetetrahydrofolic acid
  2-dehydropantoate = 2-dehydropantoic acid
  THF = (6S)-5,6,7,8-tetrahydrofolate(2-)
  Homologues of 3-methyl-2-oxobutanoate hydroxymethyltransferase (LOC_OS01G12560.1) = any of BjuB08g01370S, BjuA09g14030S, BjuB06g12770S, BjuA07g21370S

Participating genes (8): BjuA01g23200S, BjuA06g27130S, BjuA07g21370S, BjuA09g14030S, BjuB05g23410S, BjuB06g12770S, BjuB08g01370S, BjuB08g10320S